Glycerophospholipid metabolism in Hydrogenivirga caldilitoris

Class: Membrane lipid metabolism. Proteins placed by automatic annotation (unreviewed entries).

Member: glycerol-3-phosphate dehydrogenase [NAD(P)(+)] (EC 1.1.1.94); glycerol-3-phosphate dehydrogenase (NAD(+)) (EC 1.1.1.8). Genes: gpsA (BCF55_1180, A0A497XVT6)
  sn-glycerol 3-phosphate + NAD(+) = dihydroxyacetone phosphate + NADH + H(+) [RHEA:11092]
  sn-glycerol 3-phosphate + NADP(+) = dihydroxyacetone phosphate + NADPH + H(+) [RHEA:11096]
